# Bifidobacterium bifidum PRL2010

Carbohydrate-active enzymes of this genome, by CAZy family (locus or protein name [GenBank protein]).
Taxonomy ID: 702459
Lineage: cellular organisms; Bacteria; Bacillati; Actinomycetota; Actinomycetes; Bifidobacteriales; Bifidobacteriaceae; Bifidobacterium; Bifidobacterium bifidum
Glycoside Hydrolases (GH) in 43 proteins; GlycosylTransferases (GT) in 17 proteins; Carbohydrate Esterases (CE) in 3 proteins; Carbohydrate-Binding Modules (CBM) in 13 proteins

GH1 (1): BBPR_1714 (Bgl1) [ADP36735.1]
GH2 (2): BBPR_0150 (EbgA) [ADP35284.1]; BBPR_1460 (Lacz6) [ADP36493.1]
GH2+CBM32 (1): BBPR_0482 (LacZ) [ADP35589.1]
GH3 (1): BBPR_0696 [ADP35785.1]
GH13 (6): BBPR_1390 (Agl2) [ADP36434.1]; BBPR_1658 [ADP36681.1]; BBPR_1121 [ADP36185.1]; BBPR_0144 (ScrP) (fragment) [ADP35278.1]; BBPR_1566 (Glgx2) (fragment) [ADP36595.1]; BBPR_1567 (Glgx1) (fragment) [ADP36596.1]
GH20 (1): BBPR_0026 (NagZ) [ADP35169.1]
GH20+CBM32 (1): BBPR_1438 [ADP36472.1]
GH25+CBM13+CBM13+CBM13 (1): BBPR_0052 [ADP35190.1]
GH25+CBM50 (1): BBPR_0970 [ADP36046.1]
GH29 (1): BBPR_1360 [ADP36408.1]
GH33 (2): BBPR_1793 [ADP36806.1]; BBPR_1794 [ADP36807.1]
GH36 (1): BBPR_1815 [ADP36826.1]
GH42 (2): BBPR_1355 (Lacz5) [ADP36405.1]; BBPR_0164 [ADP35297.1]
GH43 (2): BBPR_0011 [ADP35156.1]; BBPR_0379 [ADP35495.1]
GH51 (1): BBPR_0025 [ADP35168.1]
GH77 (1): BBPR_1571 (Malq2) [ADP36599.1]
GH84 (1): BBPR_1635 [ADP36658.1]
GH84+CBM32+CBM32 (1): BBPR_1514 [ADP36543.1]
GH95 (1): BBPR_0193 [ADP35322.1]
GH101+CBM32 (1): BBPR_0264 [ADP35390.1]
GH110+CBM51 (1): BBPR_1300 [ADP36352.1]
GH112 (2): BBPR_0233 (LnbP) [ADP35361.1]; BBPR_1055 (LnbP) [ADP36122.1]
GH123 (1): BBPR_1596 [ADP36622.1]
GH129 (1): BBPR_1698 [ADP36719.1]
GH136 (1): BBPR_0460 [ADP35567.1]
GH184 (1): BBPR_1108 [ADP36172.1]
GHnc (1): BBPR_0387 [ADP35502.1]
GT2 (8): BBPR_1453 [ADP36486.1]; BBPR_1451 [ADP36484.1]; BBPR_1697 [ADP36718.1]; BBPR_0053 [ADP35191.1]; BBPR_0072 [ADP35210.1]; BBPR_1177 [ADP36238.1]; BBPR_1768 [ADP36785.1]; BBPR_1773 [ADP36790.1]
GT4 (2): BBPR_0846 [ADP35925.1]; BBPR_1299 [ADP36351.1]
GT28 (1): BBPR_0556 (MurG) [ADP35654.1]
GT35 (1): BBPR_0092 (Glgp1) [ADP35228.1]
GT51 (2): BBPR_0401 (PbP) [ADP35514.1]; BBPR_1743 (Pbp2) [ADP36762.1]
GT119 (2): BBPR_0555 (FstW) [ADP35653.1]; BBPR_0105 (RodA) [ADP35240.1]
GTnc (1): BBPR_0727 [ADP35815.1]
CE4 (1): BBPR_0138 [ADP35272.1]
CE9 (2): BBPR_0567 (NagA) [ADP35665.1]; BBPR_1461 (Naga2) (fragment) [ADP36494.1]
CBM32+GH20 (1): BBPR_1018 (NagZ) [ADP36087.1]
CBM32+GH20+CBM32 (1): BBPR_1529 (NagZ) [ADP36558.1]
CBM32+GH89+CBM32+CBM32+CBM32 (1): BBPR_1503 [ADP36534.1]
CBM48+GH13 (3): BBPR_0753 (GlgX) [ADP35840.1]; BBPR_0735 (GlgB) [ADP35823.1]; BBPR_1565 (Glgx2) (fragment) [ADP36594.1]